One subsystem of 16bestgem Nannochloropsis gaditana, a genome-scale metabolic model of Microchloropsis gaditana: 3 reactions and 2 genes.

1. S-adenosyl-L-methionine:6-geranylgeranyl-2-methylbenzene-1,4-diol C3-methyltransferase
   S-adenosyl-L-methionine + 2-methyl-6-geranylgeranyl-1,4-benzoquinol -> S-adenosyl-L-homocysteine + 2,3-dimethyl-6-geranylgeranyl-1,4-benzoquinol + H+  (cytosol)
   Genes: (Naga_100011g41) or (Naga_100005g102)

2. gamma-tocopherol methyltransferase
   S-adenosyl-L-methionine + γ-tocotrienol -> S-adenosyl-L-homocysteine + α-tocotrienol + H+  (cytosol)
   Genes: (Naga_100011g41) or (Naga_100005g102)

3. gamma-tocopherol methyltransferase
   S-adenosyl-L-methionine + δ-tocotrienol -> S-adenosyl-L-homocysteine + β-tocotrienol + H+  (cytosol)
   Genes: (Naga_100011g41) or (Naga_100005g102)

Genes: Naga_100011g41, Naga_100005g102

Subsystem: vitamin E biosynthesis (tocotrienols)